A KEGG organism pathway
Organism: Halomonas qinghailakensis (Prokaryotes > Bacteria > other Gammaproteobacteria > Halomonas)
Derived from the reference map by orthology, which does not show that the pathway is active here.
Only part of this genome's gene assignments is listed here.

Reactions
  Chloroacetic acid => Glycolate. Chloroacetic acid + H2O <=> Glycolate + Hydrochloric acid (R05287, EC 3.8.1.2). Catalysed by 2-haloacid dehalogenase: M0220_11420.
  trans-3-Chloro-2-propene-1-ol => trans-3-Chloroallyl aldehyde. trans-3-Chloro-2-propene-1-ol + NAD+ <=> trans-3-Chloroallyl aldehyde + NADH + H+ (R05233, EC 1.1.1.1). Catalysed by alcohol dehydrogenase, propanol-preferring: adhP (M0220_11305).
  cis-3-Chloro-2-propene-1-ol => cis-3-Chloroallyl aldehyde. cis-3-Chloro-2-propene-1-ol + NAD+ <=> cis-3-Chloroallyl aldehyde + NADH + H+ (R05234, EC 1.1.1.1). Catalysed by alcohol dehydrogenase, propanol-preferring: adhP.

The pathway described above: Chloroalkane and chloroalkene degradation - Halomonas qinghailakensis
KEGG pathway hqn00625
Class: Metabolism > Xenobiotics biodegradation and metabolism
